NADH dehydrogenase in Staphylospora marina SCSIO 07575

Genome GCF_003856495.1 (Bacilli); 11 of 15 orthologous groups present.

- NuoB, NADH:ubiquinone oxidoreductase 20 kD subunit (chain B) or related Fe-S oxidoreductase (COG0377; EC 7.1.1.2): EG886_RS12685 (WP_277423839.1, 170 aa)
- NuoD, NADH:ubiquinone oxidoreductase 49 kD subunit (chain D) (COG0649; EC 7.1.1.2): EG886_RS12675 (WP_124728483.1, 366 aa)
- NuoK, NADH:ubiquinone oxidoreductase subunit 11 or 4L (chain K) (COG0713; EC 7.1.1.2): EG886_RS12655 (WP_124728479.1, 100 aa)
- NuoA, NADH:ubiquinone oxidoreductase subunit 3 (chain A) (COG0838; EC 7.1.1.2): EG886_RS12690 (WP_277423821.1, 127 aa)
- NuoJ, NADH:ubiquinone oxidoreductase subunit 6 (chain J) (COG0839; EC 7.1.1.2): EG886_RS12660 (WP_124728480.1, 180 aa)
- NuoC, NADH:ubiquinone oxidoreductase 27 kD subunit (chain C) (COG0852; EC 7.1.1.2): EG886_RS12680 (WP_124728484.1, 315 aa)
- NuoH, NADH:ubiquinone oxidoreductase subunit 1 (chain H) (COG1005; EC 7.1.1.2): EG886_RS12670 (WP_124728482.1, 324 aa)
- NuoN, NADH:ubiquinone oxidoreductase subunit 2 (chain N) (COG1007; EC 7.1.1.2): EG886_RS12640 (WP_124728476.1, 508 aa)
- NuoM, NADH:ubiquinone oxidoreductase subunit 4 (chain M) (COG1008; EC 7.1.1.2): EG886_RS12645 (WP_124728477.1, 507 aa)
- NuoL, Membrane H+-translocase/NADH:ubiquinone oxidoreductase subunit 5 (chain L)/Multisubunit Na+/H+ antiporter, MnhA subunit (COG1009; EC 7.1.1.2): EG886_RS12650 (WP_124728478.1, 620 aa)
- NuoI, Formate hydrogenlyase subunit 6/NADH:ubiquinone oxidoreductase 23 kD subunit (chain I) (COG1143; EC 7.1.1.2): EG886_RS12665 (WP_124728481.1, 148 aa)
Not found in this genome: NuoG (COG1034), NuoF (COG1894), NuoE (COG1905), NDUFA12 (COG3761)
